# Degradation of flavonoids - Brachybacterium huguangmaarense
KEGG pathway bhq00946
Organism: Brachybacterium huguangmaarense (Prokaryotes > Bacteria > Actinomycetota > Brachybacterium)
Projected from a reference pathway through KEGG orthologs, so not all of it need apply to this organism.
Class: Metabolism > Biosynthesis of other secondary metabolites

Reactions
  Daidzin => Daidzein. Daidzin + H2O <=> Daidzein + beta-D-Glucose (R13051, EC 3.2.1.21). Catalysed by beta-glucosidase: BRM3_02540, BRM3_03970.
  Genistin => Genistein. Genistin + H2O <=> Genistein + beta-D-Glucose (R13052, EC 3.2.1.21). Catalysed by beta-glucosidase: BRM3_02540, BRM3_03970.
  Isoquercitrin => Quercetin. Isoquercitrin + H2O <=> Quercetin + beta-D-Glucose (R13065, EC 3.2.1.21). Catalysed by beta-glucosidase: BRM3_02540, BRM3_03970.
  Naringenin 7-O-beta-D-glucoside => Naringenin. Naringenin 7-O-beta-D-glucoside + H2O <=> Naringenin + beta-D-Glucose (R13081, EC 3.2.1.21). Catalysed by beta-glucosidase: BRM3_02540, BRM3_03970.
